MapMan bin: RNA biosynthesis > RNA polymerase III-dependent transcription > TFIIIc transcription factor complex
Species: Glycine max
Database: MapMan bin assignment (PLAZA 5.0)
Identifier: 15.4.4
Parent bin: RNA biosynthesis > RNA polymerase III-dependent transcription
Child terms with annotated genes: RNA biosynthesis > RNA polymerase III-dependent transcription > TFIIIc transcription factor complex > component TFC1/Tau95 (1); RNA biosynthesis > RNA polymerase III-dependent transcription > TFIIIc transcription factor complex > component TFC2/YY1 (2); RNA biosynthesis > RNA polymerase III-dependent transcription > TFIIIc transcription factor complex > promotor-binding component TFC3 (6); RNA biosynthesis > RNA polymerase III-dependent transcription > TFIIIc transcription factor complex > component TFC4/Tau131 (3); RNA biosynthesis > RNA polymerase III-dependent transcription > TFIIIc transcription factor complex > component TFC7/Tau55 (1)

RNA biosynthesis > RNA polymerase III-dependent transcription > TFIIIc transcription factor complex > component TFC1/Tau95 (1):
LOC100819979

RNA biosynthesis > RNA polymerase III-dependent transcription > TFIIIc transcription factor complex > component TFC2/YY1 (2):
LOC100785164 LOC100811480

RNA biosynthesis > RNA polymerase III-dependent transcription > TFIIIc transcription factor complex > promotor-binding component TFC3 (6):
- LOC102670158 (uncharacterized LOC102670158)
- Glyma.17G219802
- LOC100788212 (uncharacterized LOC100788212)
- LOC100816100 (probable LRR receptor-like serine/threonine-protein kinase At2g16250)
- LOC100816444 (uncharacterized LOC100816444)
- LOC100814813 (uncharacterized LOC100814813)

RNA biosynthesis > RNA polymerase III-dependent transcription > TFIIIc transcription factor complex > component TFC4/Tau131 (3):
- Glyma.07G124800
- LOC100804533 (general transcription factor 3C polypeptide 3)
- LOC100813793 (general transcription factor 3C polypeptide 3)

RNA biosynthesis > RNA polymerase III-dependent transcription > TFIIIc transcription factor complex > component TFC7/Tau55 (1):
LOC100782116
